One subsystem of AGORA2 Enterococcus gallinarum ERR2221342, a genome-scale metabolic model of Enterococcus gallinarum ERR2221342, version 2.01: 14 reactions and 21 genes.

1. 5-deoxyadenosine nuclosidase
   5-Deoxyadenosine + H2O -> 5-deoxyribose + Adenine  (cytosol)

2. acetylornithine transaminase, EC 2.6.1.11
   N(2)-acetyl-L-ornithine + 2-Oxoglutarate <-> 2-acetamido-5-oxopentanoate + L-glutamate  (cytosol)
   Genes: ERR2221342.contigs.RAST.CDS.2302

3. glutamate 5-kinase, EC 2.7.2.11
   ATP + L-glutamate -> ADP + L-Glutamate 5-phosphate  (cytosol)
   Genes: ERR2221342.contigs.RAST.CDS.151

4. Glutamate-5-semialdehyde dehydrogenase, reversible, EC 1.2.1.41
   L-Glutamate 5-phosphate + H+ + NADPH <-> L-Glutamate 5-semialdehyde + NADP+ + phosphate  (cytosol)
   Genes: ERR2221342.contigs.RAST.CDS.150

5. ornithine transacetylase, EC 2.3.1.35
   N(2)-acetyl-L-ornithine + L-glutamate <-> N-acetyl-L-glutamate(2-) + Ornithine  (cytosol)
   Genes: ERR2221342.contigs.RAST.CDS.2304

6. acetylglutamate kinase, EC 2.7.2.8
   N-acetyl-L-glutamate(2-) + ATP -> N-acetyl-L-gamma-glutamyl phosphate(3-) + ADP  (cytosol)
   Genes: ERR2221342.contigs.RAST.CDS.2305

7. Agmantine deiminase, EC 3.5.3.12
   agmatinium(2+) + H2O -> N-Carbamoylputrescine + Ammonium  (cytosol)
   Genes: ERR2221342.contigs.RAST.CDS.2988

8. Arginine deiminase, EC 3.5.3.6
   L-arginine + H2O -> L-citrulline + Ammonium  (cytosol)
   Genes: ERR2221342.contigs.RAST.CDS.2860 or ERR2221342.contigs.RAST.CDS.1218

9. Carbamate kinase, EC 2.7.2.2
   ATP + CO2 + Ammonium <-> ADP + Carbamoyl phosphate + 2 H+  (cytosol)
   Genes: ERR2221342.contigs.RAST.CDS.2916 or ERR2221342.contigs.RAST.CDS.1220 or ERR2221342.contigs.RAST.CDS.2987

10. L-Erythro-4-Hydroxyglutamate:2-Oxoglutarate Aminotransferase, EC 2.6.1.1
   2-Oxoglutarate + erythro-4-hydroxy-L-glutamate(1-) -> 4-hydroxy-2-oxoglutarate(2-) + L-glutamate  (cytosol)
   Genes: ERR2221342.contigs.RAST.CDS.2672 or ERR2221342.contigs.RAST.CDS.2382 or ERR2221342.contigs.RAST.CDS.1217 or ERR2221342.contigs.RAST.CDS.2461

11. 2-dehydro-3-deoxy-phosphogluconate aldolase, EC 4.1.2.14
   4-hydroxy-2-oxoglutarate(2-) <-> glyoxylate + Pyruvate  (cytosol)
   Genes: (ERR2221342.contigs.RAST.CDS.2486 or ERR2221342.contigs.RAST.CDS.645 or ERR2221342.contigs.RAST.CDS.3027 or ERR2221342.contigs.RAST.CDS.2014) and (ERR2221342.contigs.RAST.CDS.2014 or ERR2221342.contigs.RAST.CDS.3027 or ERR2221342.contigs.RAST.CDS.645 or ERR2221342.contigs.RAST.CDS.2486)

12. methylthioadenosine nucleosidase, EC 3.2.2.16
   5-Methylthioadenosine + H2O -> 5-Methylthio-D-ribose + Adenine  (cytosol)
   Genes: ERR2221342.contigs.RAST.CDS.818 and ERR2221342.contigs.RAST.CDS.818

13. L-ProlineNADP+ 5-oxidoreductase, EC 1.5.1.2
   NADP+ + L-proline <-> 1-Pyrroline-5-carboxylate + 2 H+ + NADPH  (cytosol)
   Genes: ERR2221342.contigs.RAST.CDS.3288

14. L-ProlineNAD+ 5-Oxidoreductase, EC 1.5.1.2, 1.5.99.8
   NAD+ + L-proline -> 1-Pyrroline-5-carboxylate + 2 H+ + NADH  (cytosol)
   Genes: ERR2221342.contigs.RAST.CDS.3288

Genes: ERR2221342.contigs.RAST.CDS.2305, ERR2221342.contigs.RAST.CDS.2302, ERR2221342.contigs.RAST.CDS.2988, ERR2221342.contigs.RAST.CDS.2860, ERR2221342.contigs.RAST.CDS.1218, ERR2221342.contigs.RAST.CDS.2916, ERR2221342.contigs.RAST.CDS.1220, ERR2221342.contigs.RAST.CDS.2987, ERR2221342.contigs.RAST.CDS.2486, ERR2221342.contigs.RAST.CDS.645, ERR2221342.contigs.RAST.CDS.3027, ERR2221342.contigs.RAST.CDS.2014, ERR2221342.contigs.RAST.CDS.2672, ERR2221342.contigs.RAST.CDS.2382, ERR2221342.contigs.RAST.CDS.1217, ERR2221342.contigs.RAST.CDS.2461, ERR2221342.contigs.RAST.CDS.150, ERR2221342.contigs.RAST.CDS.151, ERR2221342.contigs.RAST.CDS.818, ERR2221342.contigs.RAST.CDS.2304, ERR2221342.contigs.RAST.CDS.3288

Subsystem: Arginine and proline metabolism